Chorismate biosynthesis in Penicillium solitum

Class: Metabolic intermediate biosynthesis. Proteins placed by automatic annotation (unreviewed entries).

Sub-pathway: chorismate from D-erythrose 4-phosphate and phosphoenolpyruvate
Step 1 of 7: 3-deoxy-7-phosphoheptulonate synthase (EC 2.5.1.54). Genes: PENSOL_c005G06031 (A0A1V6RH30)
  D-erythrose 4-phosphate + phosphoenolpyruvate + H2O = 7-phospho-2-dehydro-3-deoxy-D-arabino-heptonate + phosphate [RHEA:14717]
Step 6 of 7: 3-phosphoshikimate 1-carboxyvinyltransferase (EC 2.5.1.19); 3-dehydroquinate synthase (EC 4.2.3.4); 3-dehydroquinate dehydratase (EC 4.2.1.10); shikimate dehydrogenase (NADP(+)) (EC 1.1.1.25); shikimate kinase (EC 2.7.1.71). Genes: PENSOL_c055G04838 (A0A1V6QQ67)
  3-phosphoshikimate + phosphoenolpyruvate = 5-O-(1-carboxyvinyl)-3-phosphoshikimate + phosphate [RHEA:21256]
  7-phospho-2-dehydro-3-deoxy-D-arabino-heptonate = 3-dehydroquinate + phosphate [RHEA:21968]
  3-dehydroquinate = 3-dehydroshikimate + H2O [RHEA:21096]
  shikimate + NADP(+) = 3-dehydroshikimate + NADPH + H(+) [RHEA:17737]
  shikimate + ATP = 3-phosphoshikimate + ADP + H(+) [RHEA:13121]
Step 7 of 7: chorismate synthase (EC 4.2.3.5). Genes: PENSOL_c012G10328 (A0A1V6R793)
  5-O-(1-carboxyvinyl)-3-phosphoshikimate = chorismate + phosphate [RHEA:21020]

Not placed at a step:
Other members. Genes: PENSOL_c061G03805 (A0A1V6QMJ5)
